Pathway: Folate biosynthesis - Termitidicoccus mucosus
KEGG pathway tmv00790
Organism: Termitidicoccus mucosus (Prokaryotes > Bacteria > Verrucomicrobiota > Termitidicoccus)
Genes are placed on KEGG's reference pathway by orthology. The organism may not use every step.
Class: Metabolism > Metabolism of cofactors and vitamins

## PreQ1 biosynthesis, GTP => 7-Aminomethyl-7-deazaguanine (module M00988, complete in this genome)
1) GTP => Formamidopyrimidine nucleoside triphosphate. GTP + H2O <=> Formamidopyrimidine nucleoside triphosphate (R00428, EC 3.5.4.16). Catalysed by GTP cyclohydrolase IB: folE2 (OH491_09730).
2) Formamidopyrimidine nucleoside triphosphate => 2,5-Diaminopyrimidine nucleoside triphosphate. Formamidopyrimidine nucleoside triphosphate + H2O <=> 2,5-Diaminopyrimidine nucleoside triphosphate + Formate (R05046, EC 3.5.4.16). Catalysed by GTP cyclohydrolase IB: folE2.
3) 2,5-Diaminopyrimidine nucleoside triphosphate <=> 2,5-Diamino-6-(5'-triphosphoryl-3',4'-trihydroxy-2'-oxopentyl)-amino-4-oxopyrimidine (R05048, EC 3.5.4.16). Catalysed by GTP cyclohydrolase IB: folE2.
4) 2,5-Diamino-6-(5'-triphosphoryl-3',4'-trihydroxy-2'-oxopentyl)-amino-4-oxopyrimidine => 7,8-Dihydroneopterin 3'-triphosphate. 7,8-Dihydroneopterin 3'-triphosphate + H2O <=> 2,5-Diamino-6-(5'-triphosphoryl-3',4'-trihydroxy-2'-oxopentyl)-amino-4-oxopyrimidine (R04639, EC 3.5.4.16). Catalysed by GTP cyclohydrolase IB: folE2.
5) 7,8-Dihydroneopterin 3'-triphosphate => 6-Carboxy-5,6,7,8-tetrahydropterin. 7,8-Dihydroneopterin 3'-triphosphate + H2O <=> 6-Carboxy-5,6,7,8-tetrahydropterin + Acetaldehyde + Triphosphate (R09959, EC 4.1.2.50). Catalysed by 6-pyruvoyltetrahydropterin/6-carboxytetrahydropterin synthase: OH491_15885.
6) 6-Carboxy-5,6,7,8-tetrahydropterin => 7-Carboxy-7-carbaguanine. 6-Carboxy-5,6,7,8-tetrahydropterin <=> 7-Carboxy-7-carbaguanine + Ammonia (R10002, EC 4.3.99.3). Catalysed by 7-carboxy-7-deazaguanine synthase: OH491_15615.
7) 7-Carboxy-7-carbaguanine => 7-Cyano-7-carbaguanine. 2 ATP + Ammonia + 7-Carboxy-7-carbaguanine <=> 2 AMP + 2 Diphosphate + 7-Cyano-7-carbaguanine (R09978, EC 6.3.4.20). Catalysed by 7-cyano-7-deazaguanine synthase: queC (OH491_15780).
8) 7-Cyano-7-carbaguanine => 7-Aminomethyl-7-carbaguanine. 7-Aminomethyl-7-carbaguanine + 2 NADP+ <=> 7-Cyano-7-carbaguanine + 2 NADPH + 2 H+ (R07605, EC 1.7.1.13). Catalysed by 7-cyano-7-deazaguanine reductase: queF (OH491_08255).

## Tetrahydrofolate biosynthesis, GTP => THF (module M00126, partly present)
1) GTP => Formamidopyrimidine nucleoside triphosphate. Reaction R00428 (folE2), as in step 1 of module M00988.
2) Formamidopyrimidine nucleoside triphosphate => 2,5-Diaminopyrimidine nucleoside triphosphate. Reaction R05046 (folE2), as in step 2 of module M00988.
3) 2,5-Diaminopyrimidine nucleoside triphosphate => 2,5-Diamino-6-(5'-triphosphoryl-3',4'-trihydroxy-2'-oxopentyl)-amino-4-oxopyrimidine. Reaction R05048 (folE2), as in step 3 of module M00988.
4) 2,5-Diamino-6-(5'-triphosphoryl-3',4'-trihydroxy-2'-oxopentyl)-amino-4-oxopyrimidine => 7,8-Dihydroneopterin 3'-triphosphate. Reaction R04639 (folE2), as in step 4 of module M00988.
5) 7,8-Dihydroneopterin 3'-triphosphate => Dihydroneopterin phosphate. Reaction R04638. No gene is listed for this step.
6) Dihydroneopterin phosphate => 7,8-Dihydroneopterin. Reaction R04621. No gene is listed for this step.
  Alternative to steps 5-6: 7,8-Dihydroneopterin 3'-triphosphate => 7,8-Dihydroneopterin. 7,8-Dihydroneopterin 3'-triphosphate + 3 H2O <=> 7,8-Dihydroneopterin + 3 Orthophosphate (R04620, EC 3.1.3.1). Catalysed by alkaline phosphatase: OH491_00720.
7) 7,8-Dihydroneopterin => 6-(Hydroxymethyl)-7,8-dihydropterin. 7,8-Dihydroneopterin <=> Glycolaldehyde + 6-(Hydroxymethyl)-7,8-dihydropterin (R03504, EC 4.1.2.25). Catalysed by 7,8-dihydroneopterin aldolase/epimerase/oxygenase: folB (OH491_09705).
8) 6-(Hydroxymethyl)-7,8-dihydropterin => 6-Hydroxymethyl-7,8-dihydropterin diphosphate. ATP + 6-(Hydroxymethyl)-7,8-dihydropterin <=> AMP + 6-Hydroxymethyl-7,8-dihydropterin diphosphate (R03503, EC 2.7.6.3). Catalysed by 2-amino-4-hydroxy-6-hydroxymethyldihydropteridine diphosphokinase: folK (OH491_09710).
9) From the product of step 7: 6-(Hydroxymethyl)-7,8-dihydropterin => Dihydropteroate. 6-(Hydroxymethyl)-7,8-dihydropterin + 4-Aminobenzoate <=> Dihydropteroate + H2O (R03066, EC 2.5.1.15). Catalysed by dihydropteroate synthase: OH491_09700.
10) From the product of step 8: 6-Hydroxymethyl-7,8-dihydropterin diphosphate => Dihydropteroate. 6-Hydroxymethyl-7,8-dihydropterin diphosphate + 4-Aminobenzoate <=> Diphosphate + Dihydropteroate (R03067, EC 2.5.1.15). Catalysed by dihydropteroate synthase: OH491_09700.
11) Dihydropteroate => Dihydrofolate. ATP + Dihydropteroate + L-Glutamate <=> ADP + Orthophosphate + Dihydrofolate (R02237, EC 6.3.2.12, 6.3.2.17). Catalysed by dihydrofolate synthase / folylpolyglutamate synthase: OH491_00780.
12) Dihydrofolate <=> Tetrahydrofolate. Reaction R00936 or R00939. No gene is listed for this step.

## Further reactions
  GTP => 2,5-Diamino-6-(5-phospho-D-ribosylamino)pyrimidin-4(3H)-one. GTP + 4 H2O <=> Formate + 2,5-Diamino-6-(5-phospho-D-ribosylamino)pyrimidin-4(3H)-one + 2 Orthophosphate (R00425, EC 3.5.4.25). Catalysed by 3,4-dihydroxy 2-butanone 4-phosphate synthase / GTP cyclohydrolase II: ribB (OH491_20375).
  7,8-Dihydroneopterin 3'-triphosphate => 6-Pyruvoyltetrahydropterin. 7,8-Dihydroneopterin 3'-triphosphate <=> 6-Pyruvoyltetrahydropterin + Triphosphate (R04286, EC 4.2.3.12). Catalysed by 6-pyruvoyltetrahydropterin/6-carboxytetrahydropterin synthase: OH491_15885.
  7,8-Dihydroneopterin => 7,8-Dihydroxanthopterin. 7,8-Dihydroneopterin + Oxygen <=> 7,8-Dihydroxanthopterin + Formate + Glycolaldehyde (R11037, EC 1.13.11.81). Catalysed by 7,8-dihydroneopterin aldolase/epimerase/oxygenase: folB.
  7,8-Dihydroneopterin <=> 7,8-Dihydromonapterin (R11073, EC 5.1.99.8). Catalysed by 7,8-dihydroneopterin aldolase/epimerase/oxygenase: folB.
  4-(beta-D-Ribofuranosyl)aniline 5'-phosphate + 6-Hydroxymethyl-7,8-dihydropterin diphosphate => N-[(7,8-Dihydropterin-6-yl)methyl]-4-(beta-D-ribofuranosyl)aniline 5'-phosphate. 6-Hydroxymethyl-7,8-dihydropterin diphosphate + 4-(beta-D-Ribofuranosyl)aniline 5'-phosphate <=> N-[(7,8-Dihydropterin-6-yl)methyl]-4-(beta-D-ribofuranosyl)aniline 5'-phosphate + Diphosphate (R10339, EC 2.5.1.105). Catalysed by 7,8-dihydropterin-6-yl-methyl-4-(beta-D-ribofuranosyl)aminobenzene 5'-phosphate synthase: OH491_19430.
  Tetrahydrofolate <=> THF-L-glutamate. ATP + Tetrahydrofolate + L-Glutamate <=> ADP + Orthophosphate + THF-L-glutamate (R00942, EC 6.3.2.17). Catalysed by dihydrofolate synthase / folylpolyglutamate synthase: OH491_00780.
  Chorismate => 4-Amino-4-deoxychorismate. Chorismate + L-Glutamine <=> 4-Amino-4-deoxychorismate + L-Glutamate (R01716, EC 2.6.1.85). Catalysed by para-aminobenzoate synthetase component I: pabB (OH491_05430).
  THF-polyglutamate <=> THF-polyglutamate. ATP + THF-polyglutamate(n) + L-Glutamate <=> ADP + Orthophosphate + THF-polyglutamate(n+1) (R04241, EC 6.3.2.17). Catalysed by dihydrofolate synthase / folylpolyglutamate synthase: OH491_00780.

## Modules complete in this genome
  PreQ1 biosynthesis, GTP => 7-Aminomethyl-7-deazaguanine (M00988)
